Pyruvate metabolism in Blautia faecicola
Subsystem of 2509240.3 (emmamglass/ProbioticsAndWomensHealth), a genome-scale metabolic model of Blautia faecicola. It holds 11 reactions and 18 genes.
The model file names no subsystems; reactions are grouped by the subsystem or pathway that their identifiers have in BiGG, VMH, KEGG or MetaCyc, so a group may be only a fragment of its pathway.
The model names genes by KEGG entries, such as byl:A4V09_07020. These are probably homologs, not this organism's own genes.

1. Glyoxalase Ii (rxn33079_c), EC 3.1.2.6
   (R)-S-Lactoylglutathione + H2O <=> GSH + D-Lactate + H+  (cytosol)
   Genes: byl:A4V09_07020 or rum:CK1_04480 or erm:EYR00_04560 or haxi:HAALTHF_35130n

2. (R)-S-Lactoylglutathione methylglyoxal-lyase (isomerizing) (rxn38132_c), EC 4.4.1.5
   (R)-S-Lactoylglutathione <=> 2-Oxopropanal + GSH  (cytosol)
   Genes: blon:BLIJ_0295 or mhw:ACT01_03030 or rob:CK5_05980 or mmed:Mame_04769

3. D-Lactaldehyde Dehydrogenase (rxn33207_c), EC 1.1.1.21, 1.1.1.78, 1.1.1.79
   D-Lactaldehyde + NAD <=> NADH + H+ + 2-Oxopropanal  (cytosol)
   Genes: rhw:BFN03_14395

4. D-Lactate Dehydrogenase (rxn34235_c), EC 1.1.1.28
   NAD + D-Lactate <=> NADH + Pyruvate + H+  (cytosol)
   Genes: blau:DQQ01_10375

5. Pyruvate Formate Lyase (rxn34258_c), EC 2.3.1.54
   CoA + Pyruvate <=> Acetyl-CoA + Formate  (cytosol)
   Genes: rto:RTO_15390

6. NTP:pyruvate O2-phosphotransferase (rxn01667_c), EC 2.7.1.40
   NTP + Pyruvate <=> NDP + Phosphoenolpyruvate + H+  (cytosol)
   Genes: ere:EUBREC_3176 or blab:EYS05_16580

7. Ppdk (rxn20655_c), EC 2.7.9.1
   ATP + Phosphate + Pyruvate => PPi + AMP + Phosphoenolpyruvate + 2 H+  (cytosol)
   Genes: rgn:RGna_06015

8. L-Lactate Dehydrogenase (Ferricytochrome) (rxn35452_c), EC 1.1.2.3
   2 Cytochrome c3+ + L-Lactate <=> Pyruvate + 2 H+ + 2 Cytochrome c2+  (cytosol)
   Genes: spiu:SPICUR_03650

9. 'malic' enzyme (rxn37872_c), EC 1.1.1.38, 1.1.1.39
   NAD + L-Malate <=> NADH + CO2 + Pyruvate  (cytosol)
   Genes: byl:A4V09_21465

10. Acylphosphatase (rxn34196_c), EC 3.6.1.7
   H2O + Acetylphosphate => Phosphate + Acetate + H+  (cytosol)
   Genes: ral:Rumal_0936

11. Oxaloacetate Carboxy-Lyase (Pyruvate-Forming) (rxn00162_c), EC 1.1.1.38, 1.1.1.40, 4.1.1.112
   Oxaloacetate + H+ => CO2 + Pyruvate  (cytosol)
   Genes: byl:A4V09_05890

Genes: byl:A4V09_07020, rum:CK1_04480, erm:EYR00_04560, haxi:HAALTHF_35130n, blon:BLIJ_0295, mhw:ACT01_03030, rob:CK5_05980, mmed:Mame_04769, rto:RTO_15390, ere:EUBREC_3176, blab:EYS05_16580, ral:Rumal_0936, rgn:RGna_06015, rhw:BFN03_14395, blau:DQQ01_10375, byl:A4V09_05890, spiu:SPICUR_03650, byl:A4V09_21465